Tryptophan metabolism - Pelodiscus sinensis (Chinese soft-shelled turtle)
KEGG pathway pss00380
Organism: Pelodiscus sinensis (Chinese soft-shelled turtle) (Eukaryotes > Animals > Reptiles > Testudines)
Derived from the reference map by orthology, which does not show that the pathway is active here.
Class: Metabolism > Amino acid metabolism

Melatonin biosynthesis, animals, tryptophan => serotonin => melatonin (module M00037, complete in this genome):
1) L-Tryptophan => 5-Hydroxy-L-tryptophan. Tetrahydrobiopterin + L-Tryptophan + Oxygen <=> 5-Hydroxy-L-tryptophan + Dihydrobiopterin + H2O (R01814, EC 1.14.16.4). Catalysed by tryptophan 5-monooxygenase: TPH2 (102445658), TPH1 (102460535).
2) 5-Hydroxy-L-tryptophan => Serotonin. 5-Hydroxy-L-tryptophan <=> Serotonin + CO2 (R02701, EC 4.1.1.28). Catalysed by aromatic-L-amino-acid/L-tryptophan decarboxylase: DDC (102452351).
3) Serotonin => N-Acetylserotonin. Acetyl-CoA + Serotonin <=> CoA + N-Acetylserotonin (R02911, EC 2.3.1.87). Catalysed by arylalkylamine N-acetyltransferase: AANAT (102454343).
4) N-Acetylserotonin => Melatonin. S-Adenosyl-L-methionine + N-Acetylserotonin <=> S-Adenosyl-L-homocysteine + Melatonin (R03130, EC 2.1.1.4). Catalysed by acetylserotonin O-methyltransferase: ASMT (102457160), 102457574.

Tryptophan metabolism, tryptophan => kynurenine => 2-aminomuconate (module M00038, partly present):
1) L-Tryptophan => L-Formylkynurenine. L-Tryptophan + Oxygen <=> L-Formylkynurenine (R00678, EC 1.13.11.11, 1.13.11.52). Catalysed by tryptophan 2,3-dioxygenase: TDO2 (102451823); indoleamine 2,3-dioxygenase: IDO2 (102453712), 102455437.
2) L-Formylkynurenine => L-Kynurenine. Reaction R01959. No gene is listed for this step.
3) L-Kynurenine => 3-Hydroxy-L-kynurenine. L-Kynurenine + Oxygen + NADPH + H+ <=> 3-Hydroxy-L-kynurenine + NADP+ + H2O (R01960, EC 1.14.13.9). Catalysed by kynurenine 3-monooxygenase: KMO (102453041).
4) 3-Hydroxy-L-kynurenine => 3-Hydroxyanthranilate. 3-Hydroxy-L-kynurenine + H2O <=> 3-Hydroxyanthranilate + L-Alanine (R02668, EC 3.7.1.3). Catalysed by kynureninase: KYNU (102450456).
5) 3-Hydroxyanthranilate => 2-Amino-3-carboxymuconate semialdehyde. 3-Hydroxyanthranilate + Oxygen <=> 2-Amino-3-carboxymuconate semialdehyde (R02665, EC 1.13.11.6). Catalysed by 3-hydroxyanthranilate 3,4-dioxygenase: HAAO (102447289).
6) 2-Amino-3-carboxymuconate semialdehyde => 2-Aminomuconate semialdehyde. 2-Amino-3-carboxymuconate semialdehyde <=> 2-Aminomuconate semialdehyde + CO2 (R04323, EC 4.1.1.45). Catalysed by aminocarboxymuconate-semialdehyde decarboxylase: ACMSD (102455045).
7) 2-Aminomuconate semialdehyde => 2-Aminomuconate. 2-Aminomuconate semialdehyde + NAD+ + H2O <=> 2-Aminomuconate + H+ + NADH (R03889, EC 1.2.1.32). Catalysed by aminomuconate-semialdehyde dehydrogenase: ALDH8A1 (102450459).

Further reactions:
- L-Tryptophan => Tryptamine. L-Tryptophan <=> Tryptamine + CO2 (R00685, EC 4.1.1.105, 4.1.1.28). Catalysed by aromatic-L-amino-acid/L-tryptophan decarboxylase: DDC.
- 3-Hydroxyanthranilate => Cinnavalininate. 2 3-Hydroxyanthranilate + 4 Oxygen <=> Cinnavalininate + 2 Superoxide + 2 Hydrogen peroxide + 2 H+ (R02670, EC 1.11.1.6). Catalysed by catalase: CAT (102459642).
- Indole-3-acetaldehyde => Indole-3-acetate. Indole-3-acetaldehyde + NAD+ + H2O <=> Indole-3-acetate + NADH + H+ (R02678, EC 1.2.1.3). Catalysed by aldehyde dehydrogenase (NAD+): ALDH2 (102444584), ALDH3A2 (102458262); aldehyde dehydrogenase family 9 member A1: ALDH9A1 (102457679); aldehyde dehydrogenase family 7 member A1: ALDH7A1 (102458471).
- L-Tryptophan => Indolepyruvate. L-Tryptophan + H2O + Oxygen <=> Indolepyruvate + Ammonia + Hydrogen peroxide (R00677, EC 1.4.3.2). Catalysed by L-amino-acid oxidase: 102454164, 102456958, 102457207, 102457453, 102458451, 102461938.
- L-Formylkynurenine => Formylanthranilate. L-Formylkynurenine + H2O <=> Formylanthranilate + L-Alanine (R03936, EC 3.7.1.3). Catalysed by kynureninase: KYNU.
- L-Kynurenine => Anthranilate. L-Kynurenine + H2O <=> Anthranilate + L-Alanine (R00987, EC 3.7.1.3). Catalysed by kynureninase: KYNU.
- L-Kynurenine => 4-(2-Aminophenyl)-2,4-dioxobutanoate. L-Kynurenine + 2-Oxoglutarate <=> 4-(2-Aminophenyl)-2,4-dioxobutanoate + L-Glutamate (R01956, EC 2.6.1.7). Catalysed by kynurenine---oxoglutarate transaminase / cysteine-S-conjugate beta-lyase / glutamine---phenylpyruvate transaminase: KYAT1 (102446036), KYAT3 (102459761); kynurenine/2-aminoadipate aminotransferase: 102443615, AADAT (102463594).
- 3-Hydroxy-L-kynurenine => 4-(2-Amino-3-hydroxyphenyl)-2,4-dioxobutanoate. 3-Hydroxy-L-kynurenine + 2-Oxoglutarate <=> 4-(2-Amino-3-hydroxyphenyl)-2,4-dioxobutanoate + L-Glutamate (R04171, EC 2.6.1.7). Catalysed by kynurenine---oxoglutarate transaminase / cysteine-S-conjugate beta-lyase / glutamine---phenylpyruvate transaminase: KYAT1, KYAT3; kynurenine/2-aminoadipate aminotransferase: 102443615, AADAT.
- 3-Hydroxykynurenamine => 4,8-Dihydroxyquinoline. 3-Hydroxykynurenamine + Oxygen <=> 4,8-Dihydroxyquinoline + Ammonia + Hydrogen peroxide (R04907, EC 1.4.3.4). Catalysed by monoamine oxidase: MAOA (102448543), 102458176.
- 2-Oxoadipate => Glutaryl-CoA. 2-Oxoadipate + CoA + NAD+ <=> Glutaryl-CoA + CO2 + NADH + H+ (R01933, EC 1.2.1.-). Catalysed by dihydrolipoyl dehydrogenase: DLD (102462504); 2-oxoglutarate dehydrogenase E2 component (dihydrolipoamide succinyltransferase): DLST (102462582); 2-oxoadipate dehydrogenase E1 component: DHTKD1 (102453971).
- Glutaryl-CoA => Crotonoyl-CoA. Glutaryl-CoA + Electron-transferring flavoprotein <=> Crotonoyl-CoA + Reduced electron-transferring flavoprotein + CO2 (R02488, EC 1.3.8.6). Catalysed by glutaryl-CoA dehydrogenase: GCDH (102455183).
- Crotonoyl-CoA => (S)-3-Hydroxybutanoyl-CoA. (S)-3-Hydroxybutanoyl-CoA <=> Crotonoyl-CoA + H2O (R03026, EC 4.2.1.17). Catalysed by enoyl-CoA hydratase: ECHS1 (102444046); enoyl-CoA hydratase / 3-hydroxyacyl-CoA dehydrogenase / 3,2-trans-enoyl-CoA isomerase: EHHADH (102453335); enoyl-CoA hydratase / long-chain 3-hydroxyacyl-CoA dehydrogenase: HADHA (102461507).
- (S)-3-Hydroxybutanoyl-CoA => Acetoacetyl-CoA. (S)-3-Hydroxybutanoyl-CoA + NAD+ <=> Acetoacetyl-CoA + NADH + H+ (R01975, EC 1.1.1.35). Catalysed by 3-hydroxyacyl-CoA dehydrogenase: HADH (102443484); enoyl-CoA hydratase / 3-hydroxyacyl-CoA dehydrogenase / 3,2-trans-enoyl-CoA isomerase: EHHADH.
- Acetoacetyl-CoA => Acetyl-CoA. 2 Acetyl-CoA <=> CoA + Acetoacetyl-CoA (R00238, EC 2.3.1.9). Catalysed by acetyl-CoA C-acetyltransferase: ACAT2 (102444587), ACAT1 (102462999).
- 5-Hydroxy-L-tryptophan => 5-Hydroxy-N-formylkynurenine. 5-Hydroxy-L-tryptophan + Oxygen <=> 5-Hydroxy-N-formylkynurenine (R02702, EC 1.13.11.52). Catalysed by indoleamine 2,3-dioxygenase: IDO2, 102455437.
- 5-Hydroxykynurenine => 5-Hydroxykynurenamine. 5-Hydroxykynurenamine + CO2 <=> 5-Hydroxykynurenine (R04909, EC 4.1.1.28). Catalysed by aromatic-L-amino-acid/L-tryptophan decarboxylase: DDC.
- 5-Hydroxykynurenamine => 4,6-Dihydroxyquinoline. 5-Hydroxykynurenamine + H2O + Oxygen <=> 4,6-Dihydroxyquinoline + Ammonia + Hydrogen peroxide + H2O (R04908, EC 1.4.3.4). Catalysed by monoamine oxidase: MAOA, 102458176.
- Serotonin => 5-Hydroxyindoleacetaldehyde. Serotonin + H2O + Oxygen <=> 5-Hydroxyindoleacetaldehyde + Ammonia + Hydrogen peroxide (R02908, EC 1.4.3.4). Catalysed by monoamine oxidase: MAOA, 102458176.
- 5-Hydroxyindoleacetaldehyde => 5-Hydroxyindoleacetate. 5-Hydroxyindoleacetaldehyde + NAD+ + H2O <=> 5-Hydroxyindoleacetate + H+ + NADH (R04903, EC 1.2.1.3). Catalysed by aldehyde dehydrogenase (NAD+): ALDH2, ALDH3A2; aldehyde dehydrogenase family 9 member A1: ALDH9A1; aldehyde dehydrogenase family 7 member A1: ALDH7A1.
- 5-Hydroxyindoleacetate => 5-Methoxyindoleacetate. S-Adenosyl-L-methionine + 5-Hydroxyindoleacetate <=> S-Adenosyl-L-homocysteine + 5-Methoxyindoleacetate (R04905, EC 2.1.1.4). Catalysed by acetylserotonin O-methyltransferase: ASMT, 102457574.
- 5-Hydroxyindoleacetaldehyde => 5-Hydroxyindoleacetate. 5-Hydroxyindoleacetaldehyde + Oxygen + H2O <=> 5-Hydroxyindoleacetate + Hydrogen peroxide (R04904, EC 1.2.3.1). Catalysed by aldehyde oxidase: AOX1 (102452808), 102453236.
- Serotonin => Formyl-5-hydroxykynurenamine. Serotonin + Oxygen <=> Formyl-5-hydroxykynurenamine (R02909, EC 1.13.11.52). Catalysed by indoleamine 2,3-dioxygenase: IDO2, 102455437.
- Melatonin => Formyl-N-acetyl-5-methoxykynurenamine. Melatonin + Oxygen <=> Formyl-N-acetyl-5-methoxykynurenamine (R03628, EC 1.13.11.52). Catalysed by indoleamine 2,3-dioxygenase: IDO2, 102455437.
- Melatonin => 6-Hydroxymelatonin. Melatonin + [Reduced NADPH---hemoprotein reductase] + Oxygen <=> 6-Hydroxymelatonin + [Oxidized NADPH---hemoprotein reductase] + H2O (R03629, EC 1.14.14.1). Catalysed by cytochrome P450 family 1 subfamily B1: CYP1B1 (102451045).
- Tryptamine => Indole-3-acetaldehyde. Tryptamine + H2O + Oxygen <=> Indole-3-acetaldehyde + Ammonia + Hydrogen peroxide (R02173, EC 1.4.3.4). Catalysed by monoamine oxidase: MAOA, 102458176.

Modules complete in this genome:
- Melatonin biosynthesis, animals, tryptophan => serotonin => melatonin (M00037)
